A KEGG organism pathway
Organism: Sphingopyxis alaskensis (Prokaryotes > Bacteria > Alphaproteobacteria > Sphingopyxis)
The steps and any description are KEGG's general ones. This genome's genes are matched to them by orthology.

## Genes
  Sala_3014: single-stranded-DNA-specific exonuclease RecJ [K07462; EC 3.1.-.-]
  Sala_2988: single-strand binding protein [K03111]
  Sala_0422: single-strand binding protein [K03111]
  Sala_1707: DNA replication and repair protein RecF [K03629]
  Sala_1084: Recombinational DNA repair protein (RecF pathway)-like protein [K03584]
  Sala_0250: recombination protein RecR [K06187]
  Sala_1725: recA protein [K03553]
  Sala_0625: DNA polymerase I [K02335; EC 2.7.7.7]
  Sala_0335: Holliday junction DNA helicase RuvA [K03550]
  Sala_0333: Holliday junction DNA helicase RuvB [K03551; EC 5.6.2.4]
  Sala_0336: crossover junction endodeoxyribonuclease RuvC [K01159; EC 3.1.21.10]
  Sala_1651: DEAD/DEAH box helicase-like protein [K03655; EC 5.6.2.4]
  Sala_1179: DNA polymerase III, alpha subunit [K02337; EC 2.7.7.7]
  Sala_0708: DNA polymerase III, beta subunit [K02338; EC 2.7.7.7]
  Sala_0796: DNA polymerase III, subunits gamma and tau [K02343; EC 2.7.7.7]
  Sala_3018: DNA polymerase III, delta subunit [K02340; EC 2.7.7.7]
  Sala_1258: DNA polymerase III, delta prime subunit [K02341; EC 2.7.7.7]
  Sala_2838: DNA polymerase III, epsilon subunit [K02342; EC 2.7.7.7]
  Sala_1760: DNA polymerase III chi subunit, HolC [K02339; EC 2.7.7.7]
  Sala_2279: primosomal protein N' [K04066; EC 5.6.2.4]

The pathway described above: Homologous recombination - Sphingopyxis alaskensis
KEGG pathway sal03440
Class: Genetic Information Processing > Replication and repair

Homologous recombination (HR) is essential for the accurate repair of DNA double-strand breaks (DSBs), potentially lethal lesions. HR takes place in the late S-G2 phase of the cell cycle and involves the generation of a single-stranded region of DNA, followed by strand invasion, formation of a Holliday junction, DNA synthesis using the intact strand as a template, branch migration and resolution. It is investigated that RecA/Rad51 family proteins play a central role. The breast cancer susceptibility protein Brca2 and the RecQ helicase BLM (Bloom syndrome mutated) are tumor suppressors that maintain genome integrity, at least in part, through HR.
